A KEGG organism pathway
Organism: Bacillus toyonensis (Prokaryotes > Bacteria > Bacilli > Bacillus)
Genes are placed on KEGG's reference pathway by orthology. The organism may not use every step.

[Genes]
  Btoyo_1518: tRNA-Met [K14230]
  Btoyo_2125: tRNA-Met [K14230]
  Btoyo_2127: tRNA-Met [K14230]
  Btoyo_2128: tRNA-Met [K14230]
  Btoyo_2757: tRNA-Met [K14230]
  Btoyo_2947: tRNA-Met [K14230]
  Btoyo_2958: tRNA-Met [K14230]
  Btoyo_3208: tRNA-Met [K14230]
  Btoyo_3410: tRNA-Met [K14230]
  Btoyo_1555: Chaperone protein DnaK [K04043]
  Btoyo_2969: Heat shock protein 60 family chaperone GroEL [K04077; EC 5.6.1.7]

The pathway described above: Integrated stress response (ISR) signaling pathway - Bacillus toyonensis
KEGG pathway bty04156
Class: Cellular Processes > Cell growth and death
